Tartrate degradation in Pseudodonghicola xiamenensis

Class: Carbohydrate acid metabolism. Proteins placed by automatic annotation (unreviewed entries).

Sub-pathway: 2-hydroxy-3-oxosuccinate from L-tartrate
Step 1 of 1: tartrate dehydrogenase (EC 1.1.1.93); D-malate dehydrogenase (decarboxylating) (EC 1.1.1.83); tartrate decarboxylase (EC 4.1.1.73). Genes: GCM10010961_30350 (A0A8J3HAN3)
  (2R,3S)-tartrate + NAD(+) = 2-hydroxy-3-oxosuccinate + NADH + H(+) [RHEA:16457]
  tartrate + NAD(+) = 2-hydroxy-3-oxosuccinate + NADH + H(+) [RHEA:18853]
  (R)-malate + NAD(+) = pyruvate + CO2 + NADH [RHEA:18365]
  (2R,3R)-tartrate + H(+) = (R)-glycerate + CO2 [RHEA:13317]
  (2R,3R)-tartrate + NAD(+) = 2-hydroxy-3-oxosuccinate + NADH + H(+) [RHEA:15209]
